GDP-L-fucose biosynthesis via de novo pathway in Paenibacillus montanisoli

Class: Nucleotide-sugar biosynthesis. Proteins placed by automatic annotation (unreviewed entries).

Sub-pathway: GDP-L-fucose from GDP-alpha-D-mannose
Step 2 of 2: GDP-L-fucose synthase (EC 1.1.1.271). Genes: fcl (DL346_01325, A0A328U3E5)
  GDP-beta-L-fucose + NADP(+) = GDP-4-dehydro-alpha-D-rhamnose + NADPH + H(+) [RHEA:18885]
